Oxidative phosphorylation in Bambusicola thoracicus

Class: Energy metabolism. Proteins placed by automatic annotation (unreviewed entries).

Member: cytochrome-c oxidase (EC 7.1.1.9). Genes: COX1 (B8PTR9)
  4 Fe(II)-[cytochrome c] + O2 + 8 H(+)(in) = 4 Fe(III)-[cytochrome c] + 2 H2O + 4 H(+)(out) [RHEA:11436]
Other members. Genes: CIB84_016543 (A0A2P4S6H0), CIB84_015827 (A0A2P4S8I8), CIB84_013343 (A0A2P4SFM4), CIB84_012053 (A0A2P4SJB4), CIB84_002317 (A0A2P4TC44)
